# Photosynthesis > photophosphorylation > cytochrome b6/f complex > assembly > CCB cytochrome b6 maturation system (system IV) > assembly factor (CCB2)

Organism: Lotus japonicus
Source: MapMan bin assignment (MapMan store resource 543)

Genes assigned to this bin (3):
- lotjagi2g1v0143300_lc
- lotjagi2g1v0149200
- lotjagi4g1v0062300

Identifier: 1.1.2.9.1.2
Parent bin: Photosynthesis > photophosphorylation > cytochrome b6/f complex > assembly > CCB cytochrome b6 maturation system (system IV)
